Organism: Chlorocebus sabaeus
Source: Rat Genome Database Pathway Ontology annotations
Evidence codes: ISO sequence orthology

Genes annotated directly (1):
- EGFR (epidermal growth factor receptor): ISO from SMPDB

Pathway: cetuximab pharmacodynamics pathway
The pathway of cetuxiumab-target interaction and of the biochemical or physiological responses to drug. The drug interferes with the epidermal growth factor receptor (EGFR) and is used for the treatment of certain cancer types. Genetic variations can cause differences in the response of the organism to the drug.
Identifier: PW:0002373
Parent terms: is a cetuximab drug pathway
